Quorum sensing - Candidatus Sulfurimonas baltica
KEGG pathway sbal02024
Organism: Candidatus Sulfurimonas baltica (Prokaryotes > Bacteria > Campylobacterota > Sulfurimonas)
Projected from a reference pathway through KEGG orthologs, so not all of it need apply to this organism.
Class: Cellular Processes > Cellular community - prokaryotes

Interactions and regulation (reference wiring, genes placed by orthology):
* luxS is linked to R-THMF (relation type not given).

Genes:
* luxS (HUE88_12565): S-ribosylhomocysteine lyase [K07173; EC 4.4.1.21]
* HUE88_04145: anthranilate synthase component I family protein [K01657; EC 4.1.3.27]
* HUE88_10005: aminodeoxychorismate/anthranilate synthase component II [K01658; EC 4.1.3.27]
* HUE88_04185: 3-deoxy-7-phosphoheptulonate synthase class II [K01626; EC 2.5.1.54]
* lsrK (HUE88_02930): autoinducer-2 kinase [K11216; EC 2.7.1.189]
* HUE88_05435: AMP-binding protein [K01897; EC 6.2.1.3]
* ribA (HUE88_11145): GTP cyclohydrolase II [K01497; EC 3.5.4.25]
* ribD (HUE88_09025): bifunctional diaminohydroxyphosphoribosylaminopyrimidine deaminase/5-amino-6-(5-phosphoribosylamino)uracil reductase RibD [K11752; EC 3.5.4.26, 1.1.1.193]
* HUE88_12610: peptide ABC transporter substrate-binding protein [K02035]
* HUE88_01750: ABC transporter permease [K02033]
* HUE88_10010: ABC transporter permease [K02034]
* HUE88_12255: ABC transporter ATP-binding protein [K02031]
* HUE88_10565: ATP-binding cassette domain-containing protein [K02032]
* yidC (HUE88_10360): membrane protein insertase YidC [K03217]
* secE (HUE88_11355): preprotein translocase subunit SecE [K03073]
* secG (HUE88_13540): preprotein translocase subunit SecG [K03075]
* secY (HUE88_11720): preprotein translocase subunit SecY [K03076]
* yajC (HUE88_02270): preprotein translocase subunit YajC [K03210]
* secA (HUE88_06260): preprotein translocase subunit SecA [K03070; EC 7.4.2.8]
* ftsY (HUE88_08115): signal recognition particle-docking protein FtsY [K03110]
* ffh (HUE88_10770): signal recognition particle protein [K03106; EC 3.6.5.4]
